# Cellular respiration > oxidative phosphorylation > cytochrome c reductase complex > component QCR10

Organism: Anthoceros agrestis
Source: MapMan bin assignment (PLAZA 5.0)

Genes assigned to this bin (1):
- AagrBONN_evm.TU.Sc2ySwM_344.712

Identifier: 2.4.3.9
Parent bin: Cellular respiration > oxidative phosphorylation > cytochrome c reductase complex
